Organism: Dankookia rubra. Proteins placed by automatic annotation (unreviewed entries).

Sub-pathway: glutaryl-CoA from L-lysine
Step 6 of 6: dihydrolipoyllysine-residue succinyltransferase (EC 2.3.1.61). Genes: odhB (E2C06_13745, A0A4R5QHK9)
  N(6)-[(R)-dihydrolipoyl]-L-lysyl-[protein] + succinyl-CoA = N(6)-[(R)-S(8)-succinyldihydrolipoyl]-L-lysyl-[protein] + CoA [RHEA:15213]

Pathway: L-lysine degradation via saccharopine pathway (amino-acid degradation) in Dankookia rubra.
